Organism: Sphingobium psychrophilum. Proteins placed by automatic annotation (unreviewed entries).

Member: phosphogluconate dehydratase (EC 4.2.1.12). Genes: edd (HHL08_03070, A0A7X9WSJ7)
  6-phospho-D-gluconate = 2-dehydro-3-deoxy-6-phospho-D-gluconate + H2O [RHEA:17277]

Pathway: Entner-Doudoroff pathway (carbohydrate metabolism) in Sphingobium psychrophilum.
